(R)-mevalonate degradation in Streptococcus phocae

Class: Metabolic intermediate metabolism. Proteins placed by automatic annotation (unreviewed entries).

Sub-pathway: (S)-3-hydroxy-3-methylglutaryl-CoA from (R)-mevalonate
Step 1 of 1: hydroxymethylglutaryl-CoA reductase (EC 1.1.1.88). Genes: AKK44_02035 (A0A0P6S475)
  (R)-mevalonate + 2 NAD(+) + CoA = (3S)-3-hydroxy-3-methylglutaryl-CoA + 2 NADH + 2 H(+) [RHEA:14833]
